Organism: Homo sapiens
Evidence: text mining, prediction, high-throughput screens or automatic expansion of pathway diagrams; not curated as such by hand

Text-mined or predicted regulation:
1. ABL1 (Tyrosine-protein kinase ABL1) acts on [this gene product] [Sparser; PMID 30746323]
2. CSNK2A2 (Casein kinase II subunit alpha') acts on [this gene product] [NetworKIN; PMID 17570479]
3. AR (Androgen receptor) regulates transcription of [this gene product] [HTRIdb, ReMap, DoRothEA confidence D; PMID 20610535]
4. PITX2 (Pituitary homeobox 2) induces transcription of [this gene product] [GEREDB; PMID 11854422]
5. Transcription factors without a cited paper, each regulates transcription of [this gene product]: AHR, FOXP1, KLF3, TCF4, TCF7, TFAP4 [HOCOMOCO, ReMap, DoRothEA confidence C]; ARID3A, ATF2, ATF3, BACH1, BATF, BCL11A, BCL6, BHLHE40, BMAL1, CDX2, CEBPB, CLOCK, CREB1, CREM, CTCFL, DUX4, E2F6, E2F7, EBF1, ELF1, ELF3, EOMES, EPAS1, ERG, ETS1, ETV1, FLI1, FOSL1, FOSL2, FOXA2, FOXM1, FOXO1, GABPA, GATA1, GATA6, GLYR1, GRHL2, GTF2B, HIF1A, HMBOX1, HNF1B, HNF4G, HSF1, IRF1, IRF4, JUN, JUNB, JUND, KDM5B, KLF4, KLF6, KLF9, LHX2, MAF, MAFF, MAFK, MAX, MAZ, MEIS1, MEIS2, MXI1, MYC, MYCN, MYOD1, NANOG, NCOA1, NCOA2, NCOA3, NFATC1, NFE2, NFIC, NFKB1, NFKB2, NFYA, NME2, NR1H2, NR2F2, NR3C1, NR4A1, ONECUT1, OTX2, PAX5, PAX8, PBX3, PDX1, PGR, PKNOX1, POU2F2, POU4F2, POU5F1, PPARG, PROX1, RARA, RBPJ, RELA, RELB, REST, RFX5, RUNX1, RUNX2, RUNX3, RXRA, SETDB1, SIX2, SMAD1, SMAD3, SNAI2, SOX10, SOX11, SP1, SPIB, SREBF2, SRF, STAT3, STAT5A, TBP, TBX21, TCF12, TCF3, TCF7L2, TEAD4, TERF1, TERF2, TFAP2A, TP53, TP63, TP73, TWIST1, USF1, USF2, VDR, XBP1, YY1, ZBED1, ZBTB33, ZC3H8, ZHX1, ZNF143, ZNF217, ZNF274, ZNF384, ZNF750, ZZZ3 [ReMap, DoRothEA confidence D]; ARNT, MEF2A, POU2F1, STAT5B, TEAD1 [ARACNe-GTEx, ReMap, DoRothEA confidence C]; ASCL1, FOXP2, HOXB13, MAFB [JASPAR, ReMap, DoRothEA confidence C]; CEBPA, CTCF, ESR1, FOS, GATA2, HNF4A, MITF, PRDM14, SPI1, STAT1, TAL1, TFAP2C, ZNF263 [PAZAR, ReMap, DoRothEA confidence B]; E2F1 [ENCODE-proximal, PAZAR, ReMap, DoRothEA confidence B]; E2F4 [PAZAR, DoRothEA confidence D]; FOXA1, GATA3, SOX2 [JASPAR, PAZAR, ReMap, DoRothEA confidence B]
6. Phosphorylation at Thr1486 by CSNK2A2 [KEA; PMID 17570479]
7. Phosphorylation at Tyr2681 by ABL1 [Sparser; PMID 30746323]

Target: TRIO
Identifier: O75962
Protein name: Triple functional domain protein